One subsystem of 41447 (GEMsforTrophicLevels), a genome-scale metabolic model of Seriola dumerili: 1648 reactions (part 1 of 2).

- H+ [extracellular] + inositol-1-phosphate [extracellular] ⇌ H+ [cytosol] + inositol-1-phosphate [cytosol]. Transport of Myo-Inositol 1-Phosphate, Proton Symport, no gene assigned. PMID 8145081.
Boundary reactions, extracellular, both ways: benzo[a]pyrene; naphthalene; aflatoxin B1; trichloroethene; bromobenzene; 7,12-dimethylbenz[a]anthracene; 4-(n-nitrosomethylamino)-1-(3-pyridyl)-1-butanone; 1-nitronaphthalene; 1,1-dichloroethylene; 1,2-dibromoethane; TAG-extraction; chylomicron; SMCFA-blood-pool; propanoate; butyrate; valeric acid; hexanoic acid; heptylic acid; octanoic acid; nonanoic acid; decanoic acid; undecylic acid; NEFA blood pool in; glucose; linoleate; linolenate; phytanic acid; histidine; isoleucine; leucine; lysine; methionine; phenylalanine; threonine; tryptophan; valine; H2O; O2; VLDL; HDL; LDL; chylomicron remnant; VLDL remnant; HDL remnant; LDL remnant; NEFA blood pool out; CO2; alanine; asparagine; glutamine; tyrosine; cysteine; arginine; glycine; proline; serine; aspartate; glutamate; Pi; NH3; sulfate; urate; Fe2+; Na+; HCO3-; H+; zinc; K+; Ca2+; choline; ethanolamine; glycerol; acetate; ornithine; sulfite; phospholipids extracellular pool; methylimidazoleacetic acid; 4-aminobutyrate; dopamine; noradrenaline; 5-hydroxy-L-tryptophan; adrenaline; Fe3+; D-aspartate; D-alanine; ethanol; 5-formyl-THF; PNP; lactose; H2S; 1-methylnicotinamide; thiamin-P; thiamin-PPP; heme; dihydroneopterin; biotin; biocytin; heparan sulfate proteoglycan; keratan sulfate I; keratan sulfate I, degradation product 1; keratan sulfate II (core 2-linked); keratan sulfate II (core 4-linked); chondroitin sulfate A (GalNAc4S-GlcA) proteoglycan; chondroitin sulfate B - dermatan sulfate (IdoA2S-GalNAc4S) proteoglycan; chondroitin sulfate C (GalNAc6S-GlcA) proteoglycan; chondroitin sulfate D (GlcNAc6S-GlcA2S) proteoglycan; chondroitin sulfate E (GalNAc4,6diS-GlcA) proteoglycan; hyaluronate; hyaluronan biosynthesis, precursor 1; de-Fuc form of PA6; PA6; n2m2nmasn; sialyl-Tn antigen; disialyl-T antigen; estradiol-17beta 3-glucuronide; LPL; sarcosine; acetoacetate; pyruvate; (R)-3-hydroxybutanoate; L-lactate; D-lactate; mannose; xylitol; fructose; galactose; ADP-ribose; nicotinate; riboflavin; pyridoxine; pantothenate; folate; retinol; iodide; nitrite; chloride; alpha-tocopherol; alpha-tocotrienol; gamma-tocopherol; gamma-tocotrienol; ITP; dITP; hemoglobin; ascorbate; thiamin; hydrogen-cyanide; homoserine; lepidimoide; leukotriene F4; malonate.
Boundary reactions, extracellular, both ways: oxalate; chitin-component; lipoic acid; glucosamine; selenate; 2-acetyl-1-alkyl-sn-glycero-3-phosphocholine; 1-organyl-2-lyso-sn-glycero-3-phosphocholine; citrulline; apoC-lys; D-xylose; glycophosphatidylinositol-(GPI)-anchored-protein-precursor; 10-formyl-THF; 10-formyl-THF-glu(5); 10-formyl-THF-glu(6); 10-formyl-THF-glu(7); fatty acid pool; 13-cis-retinoyl-glucuronide; 24R,25-dihyoxyvitamin D2; (24R)-24,25-dihydroxycalciol; 4-nitrocatechol; 25-hydroxyvitamin D2; calcidiol; 2-hydroxybutyrate; 2-methylcitrate; 3,4-dihydroxyphenylethyleneglycol; L-dopa; cGMP; L-3-amino-isobutanoate; D-3-amino-isobutanoate; 4-hydroxy-debrisoquine; 4-hydroxyphenylacetate; isocaproic-aldehyde; 4-hydroxy-tolbutamide; 4-nitrophenyl-sulfate; 4-pyridoxate; 5-alpha-dihydrotestosterone; 5alpha-dihydrotestosterone-glucuronide; 5alpha-dihydrotestosterone-sulfate; pentaglutamyl-folate(DHF); 5-hydroxy-omeprazole; 5-methyl-THF; pentaglutamyl-folate(THF); hexaglutamyl-folate(DHF); 6beta-hydroxytestosterone; hexaglutamyl-folate(THF); heptaglutamyl-folate(DHF); heptaglutamyl-folate(THF); L-arabitol; acetaldehyde; acetone; type III A glycolipid; type IIIAb; N-acetylglucosamine; acetylcholine; sialyl(1,3)-sialyl(2,6)-galactosylgloboside; sialyl(2,3)-sialyl(2,6)-galactosylgloboside; 3,8-LD1; disialylgalactosylgloboside; VI3NeuAc-nLc6Cer; adenine; adenosine; ADP; ADP-ribose-2-phosphate; etiocholan-3alpha-ol-17-one 3-glucuronide; 1-alkyl-2-lysoglycerol-3-phosphocholine; AKG; beta-alanine; aldosterone; AMP; androsterone; androsterone-glucuronide; antipyrine; alpha-pinene-oxide; (+)-alpha-pinene; 20alpha-hydroxy-4-pregnen-3-one; aquacob(III)alamin; L-arabinose; bilirubin-bisglucuronoside; bilirubin-monoglucuronoside; bilirubin; cAMP; beta-carotene; (-)-trans-carveol; calcitroic acid; cys-gly; cholate; glycocholate; taurocholate; glycochenodeoxycholate; taurochenodeoxycholate; cholesterol; citrate; CMP; CO; coumarin; creatine; cytosine; L-carnitine; cortisol; corticosterone; cytidine; deoxycytidine; deoxyadenosine; 5-deoxyadenosine; debrisoquin; deoxyguanosine; dehydroascorbic acid; dehydroepiandrosterone sulfate; dihydrofolate; digalactosylceramidesulfate; deoxyinosine; edaravone; 2,6-dimethylheptanoyl-carnitine; dopamine-3-O-sulfate; deoxyribose; deoxyuridine; aflatoxin B1-exo-8,9-epoxide; ebastine; hydroxylated-ebastine; estradiol-17beta; 16-glucuronide-estriol; estrone-glucuronide; estrone 3-sulfate; formate; III3Fuc-nLc6Cer; glycolipid; fucacgalfucgalacglcgalgluside heparan sulfate; IV3NeuAc,III3Fuc-nLc4Cer; IV3Neu5Ac,III4Fuc-Lc4Cer; fucfuc132galacglcgal14acglcgalgluside heparan sulfate; fucfucfucgalacglc13galacglcgal14acglcgalgluside heparan sulfate; fucfucfucgalacglcgal14acglcgalgluside heparan sulfate; lacto-N-fucopentaosyl-III-ceramide; fucgalfucgalacglcgalgluside heparan sulfate; fucosyl-galactosylgloboside; 6-deoxy-L-galactose; gal-glcnac-gal-globoside; galfuc12gal14acglcgalgluside heparan sulfate; galfucgalacglcgal14acglcgalgluside heparan sulfate; galgalfucfucgalacglcgalacglcgal14acglcgalgluside heparan sulfate; galgalgalthcrm heparan sulfate; globoside; GD1beta; (5-L-glutamyl)-L-amino acid; GD1c; GDP; betaine; glycerate; GMP; GP1c.
Boundary reactions, extracellular, both ways: GP1calpha; GQ1b; GQ1balpha; guanosine; GT1a; GSSG; GSH; GTP; guanine; H2O2; 4-hydroxy-17beta-estradiol; umbelliferone; 6-hydroxypaclitaxel; hypoxanthine; IDP; IMP; inositol; inosine; cystine; leukotriene A4; leukotriene B4; leukotriene C4; LTD4; leukotriene E4; limonene; maltose; maltotriose; methanol; L-metanephrine; 3-mercaptolactate-cysteine-disulfide; methylglyoxal; NAD+; NADP+; nicotinamide; nifedipine; hydroxy-nifedipine; NO; norepinephrine sulfate; O2-; 9-O-acetylated-GD3; 9-O-acetylated-GT3; hydroxide; omeprazole; (1R,2S)-naphthalene 1,2-oxide; [protein]-L-lysine; perillyl alcohol; phenylacetylglutamine; phylloquinone; progesterone; D-proline; prostaglandin D2; prostaglandin E1; prostaglandin E2; prostaglandin F2alpha; pyridoxamine; pyridoxal; ribitol; retinoate; retinoyl-glucuronide; ribose; D-serine; (S)-3-sulfolactate; sphingosylphosphorylcholine; sphinganine-1-phosphate; sphingosine-1-phosphate; serotonin; starch structure 1; starch structure 2; succinate; sucrose; D-tagatose; taurine; paclitaxel; thiocyanate; THF; thymine; thymidine; thyroxine; tolbutamide; trehalose; triiodothyronine; 3,5,3-triiodothyronine-4-sulfate; testosterone; testosterone glucuronide; testosterone sulfate; thiosulfate; thromboxane A2; tyramine-O-sulfate; UDP; UMP; uracil; urea; uridine; UTP; vitamin D2; vitamin D3; 12-hydroxydodecanoic acid; 14-hydroxytetradecanoic acid; 16-hydroxyhexadecanoic acid; 19-hydroxytestosterone; galactosylglycerol; maltodecaose; phenylacetylglycine; XTP; itaconate; estriol; etiocholanolone; D-ornithine; D-arginine; ADP-glucose; ADP-mannose; D-ribulose; creatinine; glucose-1,6-bisphosphate; hyodeoxycholate; glycodeoxycholate; L-iduronic acid; 4-nitrophenyl-phosphate; 5-L-gamma-glutamyl; agmatine; D-glucitol; G00022; G00032; G00086; N-acetyl-D-mannosamine; orotate; pyridoxal-phosphate; spermine dialdehyde; xanthurenate; homovanillate; G00040; G00079; G00082; G00083; V3(NeuAc)2-Gb5Cer; n5m2masn; coproporphyrin I; coproporphyrin III; gpi_sig; dgpi_prot heparan sulfate; dem2emgacpail_prot heparan sulfate; glcnac-alpha-1,4-core 2; 3-deoxy-D-glycero-D-galacto-2-nonulosonic acid; eumelanin; core 5; core 7; core 8; mem2emgacpail_prot heparan sulfate; 4-hydroxyretinoic acid; m3gacpail_prot heparan sulfate.
Boundary reactions, extracellular, both ways: spermine; dolichol; glycogen; albumin; 1-Acyl Phosphoglycerol; Fatty Acid 9-Cis-Retinol; adrenic acid; eicosanoate; arachidonate; ATP; Beta-Tocopherol; DPA; ceramide-1P pool; DHA; 1,2-diacylglycerol-LD-TAG pool; (4Z,7Z,10Z,13Z,16Z)-DPA; dihomo-gamma-linolenate; omega-3-arachidonic acid; elaidate; Ley Glycolipid; Leb Glycolipid; (S)-Glycerate; glycogenin G4G7; Glycogen, Structure 4 (Glycogenin-1,6-{2[1,4-Glc], [1,4-Glc]}); Glycogen, Structure 5 (Glycogenin-2[1,4-Glc]); palmitate; palmitolate; cerotic acid; histamine; margaric acid; lignocerate; (6Z,9Z)-octadecadienoic acid; gamma-linolenate; 2-lysolecithin pool; 1-acylglycerol-3P pool; nervonic acid; stearate; oleate; PC-LD pool; PE-LD pool; PG-CL pool; Phytanate; PS-LD pool; pentadecylic acid; retinyl-ester; 9-cis-retinol; 11-cis-retinol; stearidonic acid; TAG-VLDL pool; (6Z,9Z,12Z,15Z,18Z,21Z)-THA; (9Z,12Z,15Z,18Z,21Z)-TPA; (6Z,9Z,12Z,15Z,18Z)-TPA; (9Z,12Z,15Z,18Z)-TTA; EPA; myristic acid; cis-vaccenic acid; Cholesterol Ester; cholesterol-ester pool; cholest-5-ene-3beta,7alpha,24(S)-triol; cholest-5-ene-3beta,7alpha,25-triol; cholest-5-ene-3beta,7alpha,27-triol; 4-aminobutanal; 6-[(1S,2R)-1,2-dihydroxy-3-triphosphooxypropyl]-7,8-dihydropterin; CTP; dGMP; dGTP; glycerone; DHAP; dTMP; dTTP; FAD; formaldehyde; glucose-1-phosphate; isomaltose; 3-keto-beta-D-galactose; lactose-6-phosphate; 3-ketolactose; gamma-glutamyl-beta-cyanoalanine; uroporphyrinogen I; coproporphyrinogen I; gamma-glutamyl-3-aminopropiononitrile; GM2; GM1; PRPP; UDP-glucose; prostaglandin H2; prostaglandin I2; CDP; dTDP; L-3-cyanoalanine; antichymotrypsin; antitrypsin; apoA1; fibrinogen; haptoglobin; plasminogen; prothrombin; [apotransferin]; chitobiose; Chenodeoxycholate; taurolithocholate; glycolithocholate; tauroursodeoxycholate; glycoursodeoxycholate; sulfochenodeoxycholate; Gm4-Pool; glutathionyl-leukotriene C4; S-glutathionyl-2-4-dinitrobenzene; S-glutathionyl-ethacrynic acid; lithocholate; ursodeoxycholate; sulfoglycolithocholate; sulfotaurolithocholate; reverse triiodthyronine; prostaglandin A1; prostaglandin A2; prostaglandin B1; prostaglandin B2; prostaglandin C1; prostaglandin C2; prostaglandin D1; prostaglandin D3; prostaglandin E3; prostaglandin F1alpha; prostaglandin F2beta; prostaglandin G2; malonyl-CoA; eicosanoyl-CoA; CoA; 3-oxodocosanoyl-CoA; spermine monoaldehyde; spermidine monoaldehyde 2; spermidine dialdehyde; hypothiocyanite; spermidine monoaldehyde 1; maltopentaose; beta-casomorphin; beta-casomorphin (1-6); neocasomorphin; neocasomorphin (1-5); apelin-13; apelin-(1-12); maltoheptaose; maltononaose; Cyanosulfurous Acid Anion; Cyanate; 2,3-cyclic-UMP; 3-UMP; kinetensin; kinetensin 1-7.
Boundary reactions, extracellular, both ways: kinetensin 1-8; neuromedin N; neuromedin N(1-4); kinetensin 1-3; kinetensin 4-8; N-acetyl-seryl-aspartyl-lysyl-proline; N-acetyl-seryl-aspartate; lysyl-proline; hypochlorite; nitryl-chloride; gamma-CEHC-glucuronide; gamma-carboxyethyl-hydroxychroman; UDP-galactose; ceramide pool; D-galactosyl-N-acylsphingosine; alloxan; CDP-ethanolamine; 1,2-Diacyl-Sn-Glycerol (Didodecanoyl, N-C12:0); alpha-CEHC-glucuronide; 3-carboxy-alpha-chromanol; hepoxilin A3; 3-Hydroxy Butyryl Carnitine; 3-Hydroxydodecanoylcarnitine; 3-Hydroxydecanoylcarnitine; 3-Hydroxyhexadecenoylcarnitine; 3-Hydroxyhexadecanoylcarnitine; 3-Hydroxy-Isovaleryl Carnitine; 3-Hydroxyoctadecadienoylcarnitine; 3-Hydroxyoctadecanoyl Carnitine; 3-Hydroxy-Octadecenoyl Carnitine; 3-Hydroxy-Tetradecanoyl Carnitine; 3-Hydroxy Tetradecenoyl-7-Carnitine; 3-Hydroxy Trans7,10-Hexadecadienoyl Carnitine; 3-Hydroxy Trans5,8Tetradecadienoyl Carnitine; Decenoyl Carnitine; Decanoyl Carnitine; Sebacoyl Carnitine; Dodecanedioyl Carnitine; Hexadecanedioic Acid Mono-L-Carnitine Ester; Malonyl Carnitine; O-butanoylcarnitine; Succinyl Carnitine; Tiglyl Carnitine; Glutaryl Carnitine; Hexanoyl Carnitine; Adipoyl Carnitine; Octenoyl Carnitine; L-octanoylcarnitine; Suberyl Carnitine; Dodecenoyl Carnitine; Lauroyl Carnitine; Decadienoyl Carnitine; cis-erucic acid; behenic acid; Docosanedioicacid; Isovaleryl Carnitine; Tetradecadienoyl Carnitine; Tetradecenoyl Carnitine; trans-4-hydroxy-L-proline; cobamide-coenzyme; D-alanyl-D-alanine; Beta-Glucans; carnosine; 3alpha,12alpha-dihydroxy-5beta-cholanate; Beta Glucan-Glycocholate Complex; Beta Glucan-Taurocholic Acid Complex; Beta Glucan-Taurodeoxycholic Acid Complex; Glycyl-Glycine; Glycylsarcosine; Gums; Guar Gum-Deoxyxholic Acid Complex; Guar Gum-Glycocholate Complex; Guar Gum-Taurocholic Acid Complex; Leucyl-Glycine; Leucylleucine; Pectin; Pectin-Deoxycholic Acid Complex; Pectin-Glycocholate Complex; Pectin-Taurocholic Acid Complex; Psyllium; Psillium-Glycocholic Acid Complex; Psyllium-Taurocholic Acid Complex; Psyllium-Taurodeoxycholic Acid Complex; S-Sulfo-L-Cysteine; taurodeoxycholate; cysteamine; dephospho-CoA; FMN; hypotaurine; phosphopantetheine; pantetheine; ubiquinone; ubiquinol; 4-hydroxyphenylpyruvate; 3-methyl-2-oxobutyrate; 2-oxo-3-methylvalerate; 4-methyl-2-oxopentanoate; 5-methylthioadenosine; 5-oxoproline; SAH; AICAR; anthranilate; N-carbamoyl-L-aspartate; 2-phospho-D-glycerate; 5-hydroxyindoleacetate; 3-ureidopropionate; phosphocholine; L-cystathionine; dCMP; dimethylglycine; ethanolamine-phosphate; sn-glycerol-3-PC; glyceraldehyde; guanidinoacetate; homocysteine; isocitrate; 4-hydroxy-2-quinolinecarboxylic acid; L-2-aminoadipate; kynurenine; PEP; quinolinate; xanthosine-5-phosphate; xanthosine; 3-phospho-D-glycerate; 3-hydroxyanthranilate; UDP-glucuronate; 3-hydroxy-L-kynurenine; nicotinate ribonucleotide; orotidine-5-phosphate; sn-glycerol-3-phosphate; argininosuccinate; O-acetylcarnitine; O-propanoylcarnitine; (6Z,9Z)-octadecadienoylcarnitine; octadecenoylcarnitine(5); stearoylcarnitine; L-palmitoylcarnitine; palmitoleoyl-carnitine; 3-Methyl-Thio-Propionate; 8,9-EET; 12(S)-HPETE; 15(S)-HPETE; 15-Keto-Prostaglandin F2A; 21-hydroxypregnenolone; 2-oxoadipate; 4-hydroxyphenyllactate; 3-hydroxyisobutyrate; hydracrylate; 3-(3-Hydroxy-Phenyl)Propionate Hydroxy Derivative Glucuronide; 3-Methylhistidine.
Boundary reactions, extracellular, both ways: 3-ureidoisobutyrate; 4-acetamidobutanoate; gamma-butyrobetaine; dihydrothymine; 5,6-Dihydrouracil; 5(S)-HPETE; provitamin D3; Acetyl-Glycine; Acetyl-L-Lysine; N-acetylornithine; Acetyl-Threonine; Adipic Acid; 2-Hydroxyadipic Acid; SAM; 19-Hydroxyandrost-4-Ene-3,17-Dione; O-Arachidonoyl Ethanolamine; biliverdin; (S)-2-aminobutanoate; N-acetylmethionine; 13(S)-HPODE; 5(S)-HETE; prostaglandin J2; lipoxin A4; lipoxin B4; anandamide; 5,6-EET; 11,12-EET; 14,15-EET; 9(10)-EpOME; 12(13)-EpOME; 6-oxo-prostaglandin F1alpha; 5beta-cholestane-3alpha,7alpha,12alpha,24s,25-pentol; 8-Dehydrocholesterol; N-acetyl-L-alanine; N-acetyl-L-asparagine; beta-hydroxy-beta-methylbutyrate; 3-O-methyldopa; 6-trans-LTB4; 15(S)-HETrE; 15-deoxy-PGD2; androsterone sulfate; 5,12,20-TriHETE; 15(S)-HEPE; leukotriene B5; 14,15-DiHETE; cortisone; C12:0-Ethanolamide, Didecanoyl Ethanolamide; Dihomo-Gamma-Linolenoyl Ethanolamide; Docosahexaenoyl Ethanolamide; Docosatetraenoyl Ethanolamide (22:4, Delta 7, 10, 13, 16); Dodecanedioic Acid; (9E)-octadecenoylcarnitine; N-formimino-L-glutamate; methylmalonate; Heptadecanoyl Thanolamide (C17:0); Hexadecenoyl Ethanolamide, C16:1-Ethanolamide (Delta 9); Hexadecanediocacid; homogentisate; homocarnosine; Homocitrulline; hexanoyl-CoA; 20-COOH-LTB4; 20-OH-LTB4; Linoleoyl Ethanolamide; linoleic-carnitine; L-pipecolate; 1-Arachidonoyl Glycerol; 1-Linoleoylglycerol; 1-Oleoylglycerol; 1-Palmitoylglycerol; 1-Stearoylglycerol; (R)-mevalonate; inositol-1-phosphate; N-acetyl-L-aspartate; N-(omega)-hydroxyarginine; Oleoyl Ethanolamide; 1-Arachidonoylglycerophosphoinositol; 1-Palmitoylglycerophosphoinositol; 1-Stearoylglycerophosphoinositol; 2-Linoleoylglycerophosphocholine; 2-Oleoylglycerophosphocholine; 2-Palmitoylglycerophosphocholine; 2-Stearoylglycerophosphocholine; 1-Arachidonoyl-Glycero-3-Phosphocholine; 1-Docosahexaenoylglycerophosphocholine; 1-Eicosadienoylglycerophosphocholine (Delta 11,14); 1-Eicosatrienoylglycerophosphocholine (Delta 11, 14, 17); 1-Heptadecanoylglycerophosphocholine; 1-Linoleoylglycerophosphocholine (Delta 9,12); 1-Myristoylglycerophosphocholine; 1-Pentadecanoylglycerophosphocholine, Sn1-Lpc (15:0); 1-Octadeca-Trienoylglycerophosphocholine, Sn1-Lpc (18:3, Delta 9, 12, 15); 1-Octadeca-Trienoylglycerophosphocholine, Sn1-Lpc (18:3, Delta 6, 9, 12); 1-Nonadecanoylglycerophosphocholine, Sn1-Lpc (19:0); 1-Eicosenoylglycerophosphocholine (Delta 11) ,Sn1-Lpc (20:1); 1-Dihomo-Linolenoylglycerophosphocholine (20:3, Delta 8, 11, 14), Lysopc A C20:3; 1-Eicosatetraenoylglycerophosphocholine (Delta 8, 11, 14, 17), Sn1-Lpc (20:4); 1-Eicosapentenoylglycerophosphocholine (Delta 5, 8, 11, 14, 17), Sn1-Lpc (20:5); 1-Docosatetraenoylglycerophosphocholine (Delta 7, 10, 13, 16), Sn1-Lpc (22:4); 1-Docosapentenoylglycerophosphocholine (Delta 7, 10, 13, 16, 19), Sn1-Lpc (22:5)-W3; 1-Docosapentenoylglycerophosphocholine (Delta 4, 7, 10, 13, 16), Sn1-Lpc (22:5)-W6; 1-Docosahexenoylglycerophosphocholine (Delta 4, 7, 10, 13, 16, 19), Sn1-Lpc (22:6); 1-Lignocericylglycerophosphocholine (24:0), Lysopc A C24; Lysopc A C26:1 (Delta 5); Lysopc A C28:0; Lysopc A C28:1 (Delta 5); 1-Oleoylglycerophosphocholine (Delta 9); 1-Palmitoylglycerophosphocholine; 1-Palmitoleoylglycerophosphocholine (Delta 9); 1-Stearoylglycerophosphocholine; L-hydroxylysine; 1-Didecanoylglycerophosphoethanolamine (C12:0 Pe); 1-Tridecanoylglycerophosphoethanolamine (C13:0 Pe); 1-Myristoylglycerophosphoethanolamine (C14:0 Pe); 1-Pentadecanoylglycerophosphoethanolamine (C15:0 Pe); 1-Hexadecenoylglycerophosphoethanolamine (C16:1 Pe, Delta 9); 1-Heptadecanoylglycerophosphoethanolamine (C17:0 Pe); 1-Eicosatrienoylglycerophosphoethanolamine (Delta 11, 14, 17), Lpe (20:3); 1-Docosatetraenoyglycerophosphoethanolamine (22:4, Delta 7, 10, 13, 16); 1-Docosahexenoylglyceroethanolamine (Delta 4, 7, 10, 13, 16, 19), Lpe (22:6); 2-Linoleoylglycerophosphoethanolamine; 1-Arachidonoyl-Sn-Glycero-3-Phosphoethanolamine; 1-Dihomo-Linolenoylglycerophosphoethanolamine (20:3, Delta 8, 11, 14); 1-Linoleoylglycerophosphoethanolamine (Delta 9,12); Pentadecanoyl Thanolamide (C15:0); 1-Oleoylglycerophosphoethanolamine (Delta 9); 1-Palmitoylglycerophosphoethanolamine; 1-Stearoylglycerophosphoethanolamine; Palmitoylethanolamide; saccharopine; Sebacicacid; Sm (D18:0/24:1), Sphingomyelin; Sm (D18:1/14:0), Sphingomyelin; Sm (D18:1/15:0), Sphingomyelin; Sm (D18:1/16:0), Sphingomyelin; Sm (D18:1/16:1), Sphingomyelin; Sm (D18:1/17:0), Sphingomyelin; Sm (D18:1/18:0), Sphingomyelin; Sm (D18:1/18:1), Sphingomyelin; Sm (D18:1/20:0), Sphingomyelin; Sm (D18:1/20:1), Sphingomyelin; Sm (D18:1/21:0), Sphingomyelin; Sm (D18:1/22:0), Sphingomyelin; Sm (D18:1/22:1), Sphingomyelin; Sm (D18:1/23:0), Sphingomyelin; Sm (D18:0/24:0), Sphingomyelin; Sm (D18:0/25:0), Sphingomyelin; Stearoyl Ethanolamide; Suberic Acid; Cia-5,8, Tetradecadienoic Acid.
Boundary reactions, extracellular, both ways: C14:0-Ethanolamide, Tetradecanoyl Ethanolamide; threonate; N6,N6,N6-trimethyl-L-lysine; Tridecanoyl Thanolamide (C13:0); tetradecenoylcarnitine(5); thromboxane B2; urocanate; 10-HETE; 1-Vaccenoyl-Cholesterol, Cholesterol-Ester (18:1, Delta 11); 1-Linoleoyl-Cholesterol, Cholesterol-Ester (18:2, Delta 9, 12); 1-Gamma-Linolenoyl-Cholesterol, Cholesterol-Ester (18:3, Delta 6, 9, 12); Cholesteryl Arachidonate, Cholesterol-Ester (20:4, Delta 5,8,11,14); 1-Timnodnoyl-Cholesterol, Cholesterol-Ester (20:5, Delta 5,8,11,14,17); Cholesteryl Docosahexanoate, Cholesterol-Ester (22:6, Delta 4,7,10,13,16,19); Acetyl Isoleucine (Chemspider Id: 9964364); N-Acetylleucine; Acetylhomoserine; Phenylacetylglycine_phacgly; 3-(3-Hydroxy-Phenyl)Propionate; 3-methoxytyramine; 5-aminolevulinate; D-Arabitol; N-acetyl-L-glutamate; allantoin; cis-gondoic acid; (8Z,11Z,14Z)-Eicosatrienoic Acid; lauric acid; Glycerol 2-Phosphate; glycolate; L-cysteate; OAA; phenylacetate; Phenyllactate; 3-phosphoserine; (9E)-tetradecenoic acid; 3-Hydroxycinnamic Acid; 3-Hydroxyphenylpropionic Acid (3-Hppa); hippurate; benzoate; P-Cresol; P-Cresol Sulfate; Indoxyl Sulfate; normetanephrine; 16alpha-hydroxyestrone; retinal; maltotetraose; L-Prolinylglycine; dihydrobiopterin; tetrahydrobiopterin; Alanyl-Arginyl-Cysteine; Alanyl-Arginyl-Glycine; Alanyl-Asparaginyl-Leucine; Alanyl-Glycyl-Lysine; Alanyl-Histidyl-Alanine; Alanyl-Lysine-Threonine; Arginyl-Alanyl-Alanine; Arginyl-Alanine-Phenylalanine; Arginyl-Alanyl-Threonine; Arginyl-Arginine; Arginyl-Arginyl-Lysine; Arginyl-Arginyl-Metheonine; Arginyl-Cystinyl-Glycine; Arginyl-Cystinyl-Serine; Arginyl-Glutamyl-Glutamate; Arginyl-Glutamyl-Proline; Arginyl-Glycyl-Glycine; Arginyl-Histidyl-Threonine; Arginyl-Leucyl-Phenylalanine; Arginyl-Lysyl-Aspartate; Arginyl-Phenylalanine-Arginine; Arginyl-Prolyl-Methionine; Arginyl-Prolyl-Threonine; Arginyl-Seryl-Serine; Argtyrval; Arginyl-Valyl-Cysteine; Arginyl-Valyl-Tryptophan; Asparaginyl-Asparaginyl-Arginine; Asparaginyl-Cysteinyl-Cysteine; Asparaginyl-Methionyl-Proline; Asparaginyl-Phenylalanyl-Aspartate; Asparaginyl-Phenylalanyl-Cysteine; Asparaginyl-Tyrosyl-Glycine; Asparaginyl-Tyrosyl-Phenylalanine; Asparaginyl-Tyrosyl-Threonine; Asparaginyl-Alanyl-Arginine; Aspartyl-Asparaginyl-Glutamate; Aspartyl-Glutamate; Aspartyl-Glutamyl-Proline; Aspartyl-Glutamyl-Tryptophan; Aspartyl-Histidyl-Cysteine; Aspartyl-Histidyl-Proline; Aspartyl-Lysyl-Glutamate; Aspartyl-Lysyl-Histidine; Aspartyl-Methionyl-Aspartate; Aspartyl-Prolyl-Lysine; Aspartyl-Valyl-Asparagine; Cystyl-Asparaginyl-Methionine; Cystyl-Aspartyl-Phenylalanine; Cystyl-Cysteine; Cystyl-Glutaminyl-Methionine; Cystyl-Glutamyl-Histidine; Cystyl-Glutamyl-Tryptophan; Cystyl-Leucyl-Threonine; Cystyl-Seryl-Methionine; Cystyl-Tyrosyl-Asparagine; Glutaminyl-Asparaginyl-Glutamine; Glutaminyl-Histidyl-Histidine; Glutaminyl-Histidyl-Lysine; Glutaminyl-Lysyl-Lysine; Glutaminyl-Lysyl-Tryptophan; Glutaminyl-Prolyl-Glutamate; Glutaminyl-Tryptophanyl-Glutamate; Glutaminyl-Tyrosyl-Leucine; Glutaminyl-Arginyl-Leucine; Glutaminyl-Asparaginyl-Leucine; Glutamyl-Glutamate; Glutamyl-Isoleucyl-Lysine; Glutamyl-Leucine; Glutamyl-Methionine; Glutamyl-Methioninyl-Histidine; Glutamyl-Threonine; Glutamyl-Threonyl-Lysine; Glutamyl-Tryptophanyl-Alanine; Glycyl-Histidyl-Asparagine; Glycyl-Histidyl-Lysine; Glycyl-Lysyl-Cysteine; Glycyl-Lysyl-Phenylalanine; Glycyl-Tyrosyl-Lysine; Glycyl-Valyl-Histidine; Histidyl-Arginyl-Cysteine; Histidyl-Arginyl-Serine; Histidyl-Aspartate; Histidyl-Cystyl-Cysteine; Histidyl-Glutaminyl-Alanine; Histidyl-Glutamate; Histidyl-Glutamyl-Glutamine; Histidyl-Lysyl-Lysine; Histidyl-Histidyl-Lysine; Histidyl-Lysyl-Alanine; Histidyl-Lysyl-Glutamate; Histidyl-Lysyl-Isoleucine; Histidyl-Lysyl-Threonine; Histidyl-Lysyl-Valine; Histidyl-Methionine; Histidyl-Methionyl-Glutamine; Histidyl-Phenylalanyl-Arginine; Histidyl-Prolyl-Lysine; Histidyl-Tryptophanyl-Histidine; Isoleucyl-Arginyl-Isoleucine; Isoleucyl-Asparaginyl-Histidine.

Subsystem: Exchange/demand reactions